A KEGG organism pathway
Organism: Treponema peruense (Prokaryotes > Bacteria > Spirochaetota > Treponema)
Derived from the reference map by orthology, which does not show that the pathway is active here.

[Genes]
- IWA51_00055: peptidylprolyl isomerase [K03767; EC 5.2.1.8]

Name of this pathway: Viral life cycle - HIV-1 - Treponema peruense
KEGG pathway tper03250
Class: Genetic Information Processing > Information processing in viruses
